Organism: Gallus gallus

Inferred computationally, by protein orthology, from the curated human pathway; names of forms and residue numbers follow that pathway's proteins.

Steps (the source gives no order; links and order are inferred where one step's product is used by another):

Step 1: Class IV antihypertensives bind LTCC multimer
Inputs: Class IV antihypertensives [extracellular region] + LTCC multimer [plasma membrane]
Outputs: Class IV antihypertensives:LTCC multimer [plasma membrane]
Where:
  Class IV antihypertensives = any of amlodipine, cilnidipine, clevidipine, diltiazem, felodipine, isradipine, nicardipine, nifedipine, nimodipine, nisoldipine, nitrendipine, verapamil, aranidipine, azelnidipine, barnidipine, benidipine, dexniguldipine, efonidipine, lacidipine, lercanidipine, levamlodipine, manidipine, nilvadipine
  amlodipine = amlodipine [Guide to Pharmacology:6981]
  cilnidipine = cilnidipine [Guide to Pharmacology:7767]
  clevidipine = clevidipine [Guide to Pharmacology:7468]
  diltiazem = diltiazem [Guide to Pharmacology:2298]
  felodipine = felodipine [Guide to Pharmacology:4190]
  isradipine = isradipine [Guide to Pharmacology:4488]
  nicardipine = nicardipine [Guide to Pharmacology:2559]
  nifedipine = nifedipine [Guide to Pharmacology:2514]
  nimodipine = nimodipine [Guide to Pharmacology:2523]
  nisoldipine = nisoldipine [Guide to Pharmacology:2524]
  nitrendipine = nitrendipine [Guide to Pharmacology:2334]
  verapamil = verapamil [Guide to Pharmacology:2406]
  aranidipine = aranidipine [Guide to Pharmacology:11744]
  azelnidipine = azelnidipine [PubChem Compound:65948]
  barnidipine = barnidipine [PubChem Compound:443869]
  benidipine = benidipine [Guide to Pharmacology:10159]
  dexniguldipine = dexniguldipine [Guide to Pharmacology:463]
  efonidipine = (-)-(R)-efonidipine [Guide to Pharmacology:2519]
  lacidipine = lacidipine [Guide to Pharmacology:11740]
  lercanidipine = lercanidipine [PubChem Compound:65866]
  levamlodipine = levamlodipine [PubChem Compound:9822750]
  manidipine = manidipine [Guide to Pharmacology:11739]
  nilvadipine = nilvadipine [Guide to Pharmacology:10160]
  LTCC multimer = complex of CACNA2D2a:CACNA2D2d, CACNB1,2, CACNG4, CACNA1C
  CACNA2D2a:CACNA2D2d = complex of CACNA2D2(19-1001), CACNA2D2(1002-1150)
  CACNB1,2 = any of CACNB1, CACNB2
  Class IV antihypertensives:LTCC multimer = complex of Class IV antihypertensives, LTCC multimer
PMID: 26056454, 3065058, 6428170, 3297616, 3891302, 7030005, 3294021, 25966690, 11136301, 3327673, 2408259, 19384089, 10226758, 1990741, 6100818, 1711448, 2039020, 8458178, 3552592, 6749351, 12011649, 19337538, 9916609
Next: step 2

Step 2: LTCC multimer transports Ca2+ from extracellular region to cytosol
Inputs: Ca2+ [extracellular region]
Outputs: Ca2+ [cytosol]
Enzyme or catalyst: LTCC multimer [plasma membrane], voltage-gated calcium channel activity
Inhibited by: Class IV antihypertensives:LTCC multimer [plasma membrane]
PMID: 21127204, 22054663, 8107964, 15000524

Participating genes (5): CACNA1C, CACNA2D2, CACNB1, CACNB2, CACNG4

These steps make up the pathway: Phase 2 - plateau phase
Reactome R-GGA-5576893; GO: cardiac conduction (GO:0061337)

Parent pathway: Cardiac conduction

PMID: 19808464, 21357845